One subsystem of EMBL GEMs Gordonia sputi NBRC 100414, a genome-scale metabolic model of Gordonia sputi NBRC 100414: 3 reactions and 5 genes.
The model file names no subsystems; reactions are grouped by the subsystem or pathway that their identifiers have in BiGG, VMH, KEGG or MetaCyc, so a group may be only a fragment of its pathway.

1. L-alanine dehydrogenase, EC 1.4.1.1
   L-Alanine + H2O + NAD+ => H+ + NADH + Ammonium + Pyruvate  (cytosol)
   Genes: WP_005204479.1

2. Pyridoxal-5-phosphate synthase
   Glyceraldehyde 3-phosphate + L-Glutamine + Alpha-D-Ribose 5-phosphate => L-Glutamate + H+ + 3 H2O + Phosphate + Pyridoxal 5'-phosphate  (cytosol)
   Genes: WP_005206024.1 and WP_005206034.1

3. Ornithine transacetylase, EC 2.3.1.35
   N2-Acetyl-L-ornithine + L-Glutamate <=> N-Acetyl-L-glutamate + Ornithine  (cytosol)
   Genes: WP_005207845.1 or WP_051994129.1

Subsystem: Amino Acid Metabolism